L-cysteine biosynthesis in Apium graveolens

Class: Amino-acid biosynthesis. Proteins placed by automatic annotation (unreviewed entries).

Other members. Genes: SAT (I3QHT2)
